Organism: Gossypium gossypioides. Proteins placed by automatic annotation (unreviewed entries).

Sub-pathway: chorismate from D-erythrose 4-phosphate and phosphoenolpyruvate
Step 1 of 7: 3-deoxy-7-phosphoheptulonate synthase (EC 2.5.1.54). Genes: Gogos_013638 (A0A7J9BWA8), Gogos_008522 (A0A7J9CCS7), Gogos_000465 (A0A7J9CSS5)
  D-erythrose 4-phosphate + phosphoenolpyruvate + H2O = 7-phospho-2-dehydro-3-deoxy-D-arabino-heptonate + phosphate [RHEA:14717]
Step 6 of 7: 3-phosphoshikimate 1-carboxyvinyltransferase (EC 2.5.1.19). Genes: Gogos_006256 (A0A7J9C535)
  3-phosphoshikimate + phosphoenolpyruvate = 5-O-(1-carboxyvinyl)-3-phosphoshikimate + phosphate [RHEA:21256]

Not placed at a step:
Other members. Genes: Gogos_003819 (A0A7J9CN68), Gogos_003823 (A0A7J9CNF7), Gogos_020013 (A0A7J9D3F4)

Pathway: chorismate biosynthesis (metabolic intermediate biosynthesis) in Gossypium gossypioides.
